Pathway: Monobactam biosynthesis - Bradymonas sediminis
KEGG pathway bsed00261
Organism: Bradymonas sediminis (Prokaryotes > Bacteria > Deltaproteobacteria > Bradymonas)
The steps and any description are KEGG's general ones. This genome's genes are matched to them by orthology.
Only part of this genome's gene assignments is listed here.
Class: Metabolism > Biosynthesis of other secondary metabolites

Reactions:
  L-Aspartate => 4-Phospho-L-aspartate. ATP + L-Aspartate <=> ADP + 4-Phospho-L-aspartate (R00480, EC 2.7.2.4). Catalysed by aspartate kinase: DN745_10880; bifunctional aspartokinase / homoserine dehydrogenase 1: DN745_16500; bifunctional diaminopimelate decarboxylase / aspartate kinase: DN745_14090.
  Pyruvate + L-Aspartate 4-semialdehyde => (2S,4S)-4-Hydroxy-2,3,4,5-tetrahydrodipicolinate. L-Aspartate 4-semialdehyde + Pyruvate <=> (2S,4S)-4-Hydroxy-2,3,4,5-tetrahydrodipicolinate + H2O (R10147, EC 4.3.3.7). Catalysed by 4-hydroxy-tetrahydrodipicolinate synthase: DN745_09915.
  (2S,4S)-4-Hydroxy-2,3,4,5-tetrahydrodipicolinate => 2,3,4,5-Tetrahydrodipicolinate. 2,3,4,5-Tetrahydrodipicolinate + NAD+ + H2O <=> (2S,4S)-4-Hydroxy-2,3,4,5-tetrahydrodipicolinate + NADH + H+ (R04198, EC 1.17.1.8). Catalysed by 4-hydroxy-tetrahydrodipicolinate reductase: DN745_09920.
  (2S,4S)-4-Hydroxy-2,3,4,5-tetrahydrodipicolinate => 2,3,4,5-Tetrahydrodipicolinate. 2,3,4,5-Tetrahydrodipicolinate + NADP+ + H2O <=> (2S,4S)-4-Hydroxy-2,3,4,5-tetrahydrodipicolinate + NADPH + H+ (R04199, EC 1.17.1.8). Catalysed by 4-hydroxy-tetrahydrodipicolinate reductase: DN745_09920.

Other genes on the map:
  DN745_00145: aspartate-semialdehyde dehydrogenase [K00133; EC 1.2.1.11]
